# Pentose phosphate pathway - Acidianus sulfidivorans
KEGG pathway asul00030
Organism: Acidianus sulfidivorans (Prokaryotes > Archaea > Thermoproteota > Acidianus)
Projected from a reference pathway through KEGG orthologs, so not all of it need apply to this organism.
Only part of this genome's gene assignments is listed here.
Class: Metabolism > Carbohydrate metabolism

## Pentose phosphate pathway, archaea, fructose-6P => ribose-5P (module M00580, complete in this genome)
1. D-Fructose 6-phosphate <=> D-arabino-Hex-3-ulose 6-phosphate. D-arabino-Hex-3-ulose 6-phosphate <=> D-Fructose 6-phosphate (R05339, EC 5.3.1.27). Catalysed by 6-phospho-3-hexuloisomerase: hxlB (DFR86_07265).
2. D-arabino-Hex-3-ulose 6-phosphate <=> D-Ribulose 5-phosphate. D-Ribulose 5-phosphate + Formaldehyde <=> D-arabino-Hex-3-ulose 6-phosphate (R05338, EC 4.1.2.43). Catalysed by 3-hexulose-6-phosphate synthase: DFR86_07010.
3. D-Ribulose 5-phosphate <=> D-Ribose 5-phosphate. D-Ribose 5-phosphate <=> D-Ribulose 5-phosphate (R01056, EC 5.3.1.6). Catalysed by ribose 5-phosphate isomerase A: rpiA (DFR86_06460).

## Further reactions
D-Fructose 6-phosphate <=> alpha-D-Glucose 6-phosphate. alpha-D-Glucose 6-phosphate <=> D-Fructose 6-phosphate (R13199, EC 5.3.1.9). Catalysed by glucose/mannose-6-phosphate isomerase: DFR86_05180.
alpha-D-Glucose 6-phosphate <=> beta-D-Glucose 6-phosphate (R02739, EC 5.3.1.9). Catalysed by glucose/mannose-6-phosphate isomerase: DFR86_05180.
D-Fructose 1,6-bisphosphate <=> D-Glyceraldehyde 3-phosphate. D-Fructose 1,6-bisphosphate <=> Glycerone phosphate + D-Glyceraldehyde 3-phosphate (R01068, EC 4.1.2.13). Catalysed by fructose 1,6-bisphosphate aldolase/phosphatase: DFR86_06475; fructose-bisphosphate aldolase, class I: DFR86_08125.
D-Ribose 5-phosphate <=> 5-Phospho-alpha-D-ribose 1-diphosphate. ATP + D-Ribose 5-phosphate <=> AMP + 5-Phospho-alpha-D-ribose 1-diphosphate (R01049, EC 2.7.6.1). Catalysed by ribose-phosphate pyrophosphokinase: prs (DFR86_09000).
D-Glyceraldehyde => D-Glycerate. D-Glyceraldehyde + H2O + Acceptor <=> D-Glycerate + Reduced acceptor (R10324, EC 1.2.99.8). Catalysed by glyceraldehyde dehydrogenase medium subunit: DFR86_11150.
D-Fructose 1,6-bisphosphate => D-Fructose 6-phosphate. D-Fructose 1,6-bisphosphate + H2O <=> D-Fructose 6-phosphate + Orthophosphate (R00762, EC 3.1.3.11). Catalysed by fructose 1,6-bisphosphate aldolase/phosphatase: DFR86_06475.
alpha-D-Glucose 6-phosphate <=> beta-D-Fructose 6-phosphate (R02740, EC 5.3.1.9). Catalysed by glucose/mannose-6-phosphate isomerase: DFR86_05180.
D-Glycerate => 2-Phospho-D-glycerate. D-Glycerate + ATP <=> 2-Phospho-D-glycerate + ADP (R08572, EC 2.7.1.165). Catalysed by glycerate 2-kinase: DFR86_05460.
D-Ribose <=> D-Ribose 5-phosphate. ATP + D-Ribose <=> ADP + D-Ribose 5-phosphate (R01051, EC 2.7.1.15). Catalysed by ribokinase: DFR86_02910.
alpha-D-Ribose 1-phosphate <=> D-Ribose 5-phosphate (R01057, EC 5.4.2.2). Catalysed by phosphomannomutase / phosphoglucomutase: glmM (DFR86_06990).
Deoxyribose <=> 2-Deoxy-D-ribose 5-phosphate. 2-Deoxy-D-ribose 5-phosphate + ADP <=> Deoxyribose + ATP (R02750, EC 2.7.1.15). Catalysed by ribokinase: DFR86_02910.

## Modules complete in this genome
PRPP biosynthesis, ribose-5P => PRPP (M00005)
Pentose phosphate pathway, archaea, fructose-6P => ribose-5P (M00580)
